MapMan bin: RNA processing > pre-mRNA splicing > U1/U2/U4/U5-associated Sm accessory ribonucleoprotein complex
Species: Carica papaya
Database: MapMan bin assignment (PLAZA 5.0)
Identifier: 16.2.2
Parent bin: RNA processing > pre-mRNA splicing
Child terms with annotated genes: RNA processing > pre-mRNA splicing > U1/U2/U4/U5-associated Sm accessory ribonucleoprotein complex > component Sm-B (1); RNA processing > pre-mRNA splicing > U1/U2/U4/U5-associated Sm accessory ribonucleoprotein complex > component Sm-D1 (2); RNA processing > pre-mRNA splicing > U1/U2/U4/U5-associated Sm accessory ribonucleoprotein complex > component Sm-D2 (2); RNA processing > pre-mRNA splicing > U1/U2/U4/U5-associated Sm accessory ribonucleoprotein complex > component Sm-D3 (1); RNA processing > pre-mRNA splicing > U1/U2/U4/U5-associated Sm accessory ribonucleoprotein complex > component Sm-E (1); RNA processing > pre-mRNA splicing > U1/U2/U4/U5-associated Sm accessory ribonucleoprotein complex > component Sm-F (2); RNA processing > pre-mRNA splicing > U1/U2/U4/U5-associated Sm accessory ribonucleoprotein complex > component Sm-G (1)

RNA processing > pre-mRNA splicing > U1/U2/U4/U5-associated Sm accessory ribonucleoprotein complex > component Sm-B (1):
- Cpa.g.sc285.3

RNA processing > pre-mRNA splicing > U1/U2/U4/U5-associated Sm accessory ribonucleoprotein complex > component Sm-D1 (2):
Cpa.g.sc136.74, Cpa.g.sc52.16

RNA processing > pre-mRNA splicing > U1/U2/U4/U5-associated Sm accessory ribonucleoprotein complex > component Sm-D2 (2):
Cpa.g.sc2.167, Cpa.g.sc9.261

RNA processing > pre-mRNA splicing > U1/U2/U4/U5-associated Sm accessory ribonucleoprotein complex > component Sm-D3 (1):
- Cpa.g.sc801.3

RNA processing > pre-mRNA splicing > U1/U2/U4/U5-associated Sm accessory ribonucleoprotein complex > component Sm-E (1):
Cpa.g.sc126.37

RNA processing > pre-mRNA splicing > U1/U2/U4/U5-associated Sm accessory ribonucleoprotein complex > component Sm-F (2):
- Cpa.g.sc233.9
- Cpa.g.sc3.4

RNA processing > pre-mRNA splicing > U1/U2/U4/U5-associated Sm accessory ribonucleoprotein complex > component Sm-G (1):
- Cpa.g.sc5.1
